Organism: Petunia axillaris
Source: MapMan bin assignment (PLAZA 5.0)

Genes assigned to this bin (5):
Peaxi162Scf00380g00710, Peaxi162Scf00344g01310, Peaxi162Scf00047g01526, Peaxi162Scf00253g00073, Peaxi162Scf00074g01514

MapMan bin: Solute transport > carrier-mediated transport > manganese/calcium cation transporter (BICAT)
Identifier: 24.2.20
Parent bin: Solute transport > carrier-mediated transport
